Arginine biosynthesis - Amycolatopsis albispora
KEGG pathway aab00220
Organism: Amycolatopsis albispora (Prokaryotes > Bacteria > Actinomycetota > Amycolatopsis)
The steps and any description are KEGG's general ones. This genome's genes are matched to them by orthology.
Class: Metabolism > Amino acid metabolism

Ornithine biosynthesis, glutamate => ornithine (module M00028, complete in this genome)
(1) L-Glutamate => N-Acetyl-L-glutamate. Acetyl-CoA + L-Glutamate <=> CoA + N-Acetyl-L-glutamate (R00259, EC 2.3.1.1). Catalysed by amino-acid N-acetyltransferase: A4R43_41290; glutamate N-acetyltransferase / amino-acid N-acetyltransferase: A4R43_14325; N-acetylglutamate synthase: A4R43_35505.
(2) N-Acetyl-L-glutamate => N-Acetyl-L-glutamate 5-phosphate. ATP + N-Acetyl-L-glutamate <=> ADP + N-Acetyl-L-glutamate 5-phosphate (R02649, EC 2.7.2.8). Catalysed by acetylglutamate kinase: A4R43_14320.
(3) N-Acetyl-L-glutamate 5-phosphate => N-Acetyl-L-glutamate 5-semialdehyde. N-Acetyl-L-glutamate 5-semialdehyde + Orthophosphate + NADP+ <=> N-Acetyl-L-glutamate 5-phosphate + NADPH + H+ (R03443, EC 1.2.1.38). Catalysed by N-acetyl-gamma-glutamyl-phosphate reductase: A4R43_14330.
(4) N-Acetyl-L-glutamate 5-semialdehyde => N-Acetylornithine. N-Acetylornithine + 2-Oxoglutarate <=> N-Acetyl-L-glutamate 5-semialdehyde + L-Glutamate (R02283, EC 2.6.1.11). Catalysed by acetylornithine/N-succinyldiaminopimelate aminotransferase: A4R43_14315.
(5) N-Acetylornithine => L-Ornithine. N-Acetylornithine + H2O <=> Acetate + L-Ornithine (R00669, EC 3.5.1.16). Catalysed by acetylornithine deacetylase: A4R43_12730. Alternatively: N-Acetylornithine + L-Glutamate <=> L-Ornithine + N-Acetyl-L-glutamate (R02282, EC 2.3.1.35). Catalysed by glutamate N-acetyltransferase / amino-acid N-acetyltransferase: A4R43_14325.

Ornithine-ammonia cycle (module M00978, complete in this genome)
(1) Ammonia => L-Glutamine. ATP + L-Glutamate + Ammonia <=> ADP + Orthophosphate + L-Glutamine (R00253, EC 6.3.1.2). Catalysed by glutamine synthetase: A4R43_13600, A4R43_13770, A4R43_19180, A4R43_22105, A4R43_22150.
(2) L-Glutamine => Carbamoyl phosphate. 2 ATP + L-Glutamine + HCO3- + H2O <=> 2 ADP + Orthophosphate + L-Glutamate + Carbamoyl phosphate (R00575, EC 6.3.5.5). Catalysed by carbamoyl-phosphate synthase large subunit: carB (A4R43_04735); carbamoyl-phosphate synthase small subunit: A4R43_04730.
(3) Carbamoyl phosphate => L-Citrulline. Carbamoyl phosphate + L-Ornithine <=> Orthophosphate + L-Citrulline (R01398, EC 2.1.3.3). Catalysed by ornithine carbamoyltransferase: A4R43_14310.
(4) L-Citrulline => N-(L-Arginino)succinate. ATP + L-Citrulline + L-Aspartate <=> AMP + Diphosphate + N-(L-Arginino)succinate (R01954, EC 6.3.4.5). Catalysed by argininosuccinate synthase: A4R43_40110.
(5) N-(L-Arginino)succinate => L-Arginine. N-(L-Arginino)succinate <=> Fumarate + L-Arginine (R01086, EC 4.3.2.1). Catalysed by argininosuccinate lyase: A4R43_14300.
(6) L-Arginine => CO2 + Ammonia. L-Arginine + 2 H2O <=> L-Ornithine + CO2 + 2 Ammonia (R13308, EC 3.5.3.27). Catalysed by arginine dihydrolase: A4R43_33255.

Further reactions
  N-Acetyl-L-citrulline => L-Citrulline. N-Acetyl-L-citrulline + H2O <=> Acetate + L-Citrulline (R09107, EC 3.5.1.16). Catalysed by acetylornithine deacetylase: A4R43_12730.
  L-Arginine => L-Ornithine + Urea. L-Arginine + H2O <=> L-Ornithine + Urea (R00551, EC 3.5.3.1). Catalysed by arginase: A4R43_20440, A4R43_38270.
  L-Glutamate <=> Ammonia. L-Glutamate + NAD+ + H2O <=> 2-Oxoglutarate + Ammonia + NADH + H+ (R00243, EC 1.4.1.2, 1.4.1.3). Catalysed by glutamate dehydrogenase (NAD(P)+): A4R43_11160; glutamate dehydrogenase: A4R43_38815.
  L-Glutamate <=> Ammonia. L-Glutamate + NADP+ + H2O <=> 2-Oxoglutarate + Ammonia + NADPH + H+ (R00248, EC 1.4.1.3). Catalysed by glutamate dehydrogenase (NAD(P)+): A4R43_11160.
  L-Arginine <=> L-Citrulline. L-Arginine + H2O <=> L-Citrulline + Ammonia (R00552, EC 3.5.3.6). Catalysed by arginine deiminase: A4R43_28580.
  L-Glutamine => Ammonia. L-Glutamine + H2O <=> L-Glutamate + Ammonia (R00256, EC 3.5.1.2, 6.3.5.5). Catalysed by carbamoyl-phosphate synthase large subunit: carB; carbamoyl-phosphate synthase small subunit: A4R43_04730; phosphoribosylformylglycinamidine synthase subunit PurQ / glutaminase: A4R43_31850.
  Urea-1-carboxylate => CO2. Urea-1-carboxylate + H2O <=> 2 CO2 + 2 Ammonia (R00005, EC 3.5.1.54). Catalysed by allophanate hydrolase: A4R43_41325.
  Urea => Ammonia + HCO3-. Urea + 2 H2O <=> HCO3- + 2 Ammonia (R13420, EC 3.5.1.5). Catalysed by urease subunit alpha: ureC (A4R43_25620); urease subunit beta: A4R43_25625; urease subunit gamma: A4R43_25630.
  2-Oxoglutarate => L-Glutamate. L-Aspartate + 2-Oxoglutarate <=> Oxaloacetate + L-Glutamate (R00355, EC 2.6.1.1). Catalysed by aspartate aminotransferase: A4R43_08220, A4R43_33540.

Compounds on the reference map, across all species
CO2; Ammonia; L-Glutamate; 2-Oxoglutarate; L-Aspartate; L-Arginine; L-Glutamine; L-Ornithine; Urea; Fumarate; Carbamoyl phosphate; HCO3-; L-Citrulline; N-Acetylornithine; N-Acetyl-L-glutamate; Urea-1-carboxylate; N-Acetyl-L-glutamate 5-semialdehyde; N-(L-Arginino)succinate; N-Acetyl-L-glutamate 5-phosphate; N-Acetyl-L-citrulline; LysW-L-glutamate; LysW-L-glutamyl 5-phosphate; LysW-L-glutamate 5-semialdehyde; LysW-L-ornithine

Modules complete in this genome
  Ornithine biosynthesis, glutamate => ornithine (M00028)
  Arginine biosynthesis, ornithine => arginine (M00844)
  Ornithine-ammonia cycle (M00978)

Related pathways
  Citrate cycle (TCA cycle); Pyrimidine metabolism; Alanine, aspartate and glutamate metabolism; Arginine and proline metabolism; D-Amino acid metabolism; Nitrogen metabolism
